Organism: Galdieria sulphuraria
Source: MapMan bin assignment (Mercator4 X4, Ensembl Plants 39)

AP1/2B large beta subunit (1):
- Gasu_18180 (AP-1 complex subunit beta-1)

MapMan bin: Vesicle trafficking > clathrin coated vesicle (CCV) machinery > AP-2 cargo adaptor complex
Identifier: 22.1.3
Parent bin: Vesicle trafficking > clathrin coated vesicle (CCV) machinery
Child terms with annotated genes: Vesicle trafficking > clathrin coated vesicle (CCV) machinery > AP-2 cargo adaptor complex > AP1/2B large beta subunit (1)
